Archaeosine-tRNA biosynthesis in Natranaeroarchaeum sulfidigenes

Class: tRNA modification. Proteins placed by automatic annotation (unreviewed entries).

Member: tRNA-guanine(15) transglycosylase (EC 2.4.2.48). Genes: tgt (AArcS_1165, A0A897MTL1)
  guanosine(15) in tRNA + 7-cyano-7-carbaguanine = 7-cyano-7-carbaguanosine(15) in tRNA + guanine [RHEA:43164]
Other members. Genes: AArcS_1166 (A0A897MP68)
